# Multi-process regulation > RAM (Regulation of Ace2 and Morphogenesis) signalling > scaffold component (FRY)

Organism: Eucalyptus grandis
Source: MapMan bin assignment (PLAZA 5.0)

Genes assigned to this bin (1):
- LOC104419461 (uncharacterized LOC104419461)

Identifier: 27.12.5
Parent bin: Multi-process regulation > RAM (Regulation of Ace2 and Morphogenesis) signalling
